One subsystem of AGORA2 Brachyspira aalborgi PC3939II, a genome-scale metabolic model of Brachyspira aalborgi PC3939II, version 2.01: 9 reactions and 10 genes.

1. arabinose-5-phosphate isomerase, EC 5.3.1.13
   D-ribulose 5-phosphate(2-) <=> D-Arabinose 5-phosphate  (cytosol)
   Genes: Brachyspira_aalborgi_PC3939II__.RAST.CDS.1135

2. L-arabinitol:NADP oxidoreductase, EC 1.1.1.21
   L-arabinitol + NADP+ <=> L-arabinose + H+ + NADPH  (cytosol)
   Genes: Brachyspira_aalborgi_PC3939II__.RAST.CDS.2198 or Brachyspira_aalborgi_PC3939II__.RAST.CDS.720

3. glucuronate isomerase (D-glucuronate), EC 5.3.1.12
   D-glucuronate <=> D-Fructuronate  (cytosol)
   Genes: Brachyspira_aalborgi_PC3939II__.RAST.CDS.804

4. Mannonate oxidoreductase, EC 1.1.1.57
   D-Mannonate + NAD+ <=> D-Fructuronate + H+ + NADH  (cytosol)
   Genes: Brachyspira_aalborgi_PC3939II__.RAST.CDS.806

5. glucuronate isomerase (D-galacturonate), EC 5.3.1.12
   D-Galacturonate <=> D-Tagaturonate  (cytosol)
   Genes: Brachyspira_aalborgi_PC3939II__.RAST.CDS.804

6. D-mannonate hydrolyase, EC 4.2.1.8
   D-Mannonate => 2-Dehydro-3-deoxy-D-gluconate + H2O  (cytosol)
   Genes: Brachyspira_aalborgi_PC3939II__.RAST.CDS.805

7. 2-dehydro-3-deoxygluconokinase, EC 2.7.1.178, 2.7.1.45
   2-Dehydro-3-deoxy-D-gluconate + ATP => 2-Dehydro-3-deoxy-D-gluconate 6-phosphate + ADP + H+  (cytosol)
   Genes: Brachyspira_aalborgi_PC3939II__.RAST.CDS.813 or Brachyspira_aalborgi_PC3939II__.RAST.CDS.391

8. Rhamnulokinase, EC 2.7.1.5
   ATP + L-xylulose <=> ADP + H+ + L-Xylulose 1-phosphate  (cytosol)
   Genes: Brachyspira_aalborgi_PC3939II__.RAST.CDS.1920

9. xylose isomerase, EC 5.3.1.5
   aldehydo-D-xylose <=> D-xylulose  (cytosol)
   Genes: Brachyspira_aalborgi_PC3939II__.RAST.CDS.1898

Subsystem: Pentose and glucuronate interconversions